L-kynurenine degradation in Aptenodytes forsteri

Class: Amino-acid degradation. Proteins placed by automatic annotation (unreviewed entries).

Sub-pathway: kynurenate from L-kynurenine
Step 1 of 2: kynurenine--oxoglutarate transaminase (EC 2.6.1.7); cysteine-S-conjugate beta-lyase (EC 4.4.1.13); kynurenine--glyoxylate transaminase (EC 2.6.1.63). Genes: AS27_12756 (A0A087QHI9)
  L-kynurenine + 2-oxoglutarate = kynurenate + L-glutamate + H2O [RHEA:65560]
  an S-substituted L-cysteine + H2O = a thiol + pyruvate + NH4(+) [RHEA:18121]
  L-kynurenine + glyoxylate = kynurenate + glycine + H2O [RHEA:65896]
  3-hydroxy-L-kynurenine + glyoxylate = xanthurenate + glycine + H2O [RHEA:65900]
